Organism: Petunia axillaris
Source: MapMan bin assignment (PLAZA 5.0)

Ribonuclease H2 complex (3):
Peaxi162Scf00149g00921, Peaxi162Scf00173g00110, Peaxi162Scf00314g00636

Flap structure-specific endonuclease (1):
Peaxi162Scf00194g00323

Ligase (3):
Peaxi162Scf00420g00330, Peaxi162Scf00420g00341, Peaxi162Scf01492g00010

Auxiliary factor (2):
Peaxi162Scf00417g00039, Peaxi162Scf01124g00124

MapMan bin: Cell cycle organisation > DNA replication > maturation
Identifier: 13.2.4
Parent bin: Cell cycle organisation > DNA replication
Child terms with annotated genes: Cell cycle organisation > DNA replication > maturation > ribonuclease H2 complex (3); Cell cycle organisation > DNA replication > maturation > flap structure-specific endonuclease (FEN1) (1); Cell cycle organisation > DNA replication > maturation > DNA ligase (LIG1) (3); Cell cycle organisation > DNA replication > maturation > auxiliary factor (JHS1/DNA2) (2)
